Myo-inositol degradation into acetyl-CoA in Robertmurraya kyonggiensis

Class: Polyol metabolism. Proteins placed by automatic annotation (unreviewed entries).

Sub-pathway: acetyl-CoA from myo-inositol
Step 7 of 7: methylmalonate-semialdehyde dehydrogenase (CoA acylating) (EC 1.2.1.27). Genes: iolA (FA727_00395, A0A4U1D6H4), iolA (FA727_05100, A0A4U1DBE0)
  3-oxopropanoate + NAD(+) + CoA + H2O = hydrogencarbonate + acetyl-CoA + NADH + H(+) [RHEA:76615]
  2-methyl-3-oxopropanoate + NAD(+) + CoA + H2O = propanoyl-CoA + hydrogencarbonate + NADH + H(+) [RHEA:20804]
